Organism: Galleria mellonella. Proteins placed by automatic annotation (unreviewed entries).

Member: alpha-1,3-mannosyl-glycoprotein 2-beta-N-acetylglucosaminyltransferase (EC 2.4.1.101). Genes: LOC113515981 (A0A6J1WUL7)
  N(4)-(alpha-D-Man-(1->3)-[alpha-D-Man-(1->3)-[alpha-D-Man-(1->6)]-alpha-D-Man-(1->6)]-beta-D-Man-(1->4)-beta-D-GlcNAc-(1->4)-beta-D-GlcNAc)-L-asparaginyl-[protein] (N-glucan mannose isomer 5A1,2) + UDP-N-acetyl-alpha-D-glucosamine = N(4)-{beta-D-GlcNAc-(1->2)-alpha-D-Man-(1->3)-[alpha-D-Man-(1->3)-[alpha-D-Man-(1->6)]-alpha-D-Man-(1->6)]-beta-D-Man-(1->4)-beta-D-GlcNAc-(1->4)-beta-D-GlcNAc}-L-asparaginyl-[protein] + UDP + H(+) [RHEA:11456]
Member: UDP-N-acetylglucosamine--dolichyl-phosphate N-acetylglucosaminephosphotransferase (EC 2.7.8.15). Genes: LOC113512307 (A0A6J1WE07)
  a di-trans,poly-cis-dolichyl phosphate + UDP-N-acetyl-alpha-D-glucosamine = an N-acetyl-alpha-D-glucosaminyl-diphospho-di-trans,poly-cis-dolichol + UMP [RHEA:13289]
Member: dolichyldiphosphatase (EC 3.6.1.43). Genes: LOC113517067 (A0A6J1WPY8)
  a di-trans,poly-cis-dolichyl diphosphate + H2O = a di-trans,poly-cis-dolichyl phosphate + phosphate + H(+) [RHEA:14385]
Member: dolichyl-phosphate-mannose--protein mannosyltransferase (EC 2.4.1.109). Genes: LOC113512494 (A0A6J1WFG6), LOC113516753 (A0A6J1WPP9)
  a di-trans,poly-cis-dolichyl beta-D-mannosyl phosphate + L-seryl-[protein] = 3-O-(alpha-D-mannosyl)-L-seryl-[protein] + a di-trans,poly-cis-dolichyl phosphate + H(+) [RHEA:17377]
  a di-trans,poly-cis-dolichyl beta-D-mannosyl phosphate + L-threonyl-[protein] = 3-O-(alpha-D-mannosyl)-L-threonyl-[protein] + a di-trans,poly-cis-dolichyl phosphate + H(+) [RHEA:53396]
Member: dolichyl-phosphate beta-D-mannosyltransferase (EC 2.4.1.83). Genes: LOC113511063 (A0A6J1WBT1)
  a di-trans,poly-cis-dolichyl phosphate + GDP-alpha-D-mannose = a di-trans,poly-cis-dolichyl beta-D-mannosyl phosphate + GDP [RHEA:21184]
Member: dolichyl-diphosphooligosaccharide--protein glycotransferase (EC 2.4.99.18). Genes: LOC113522501 (A0A6J1X3V1)
  a di-trans,poly-cis-dolichyl diphosphooligosaccharide + L-asparaginyl-[protein] = N(4)-(oligosaccharide-(1->4)-N-acetyl-beta-D-glucosaminyl-(1->4)-N-acetyl-beta-D-glucosaminyl)-L-asparaginyl-[protein] + a di-trans,poly-cis-dolichyl diphosphate + H(+) [RHEA:22980]
Member: galactosylgalactosylxylosylprotein 3-beta-glucuronosyltransferase (EC 2.4.1.135). Genes: LOC113519457 (A0A6J1WWE1), LOC113513311 (A0A6J3C4Z1)
  3-O-(beta-D-galactosyl-(1->3)-beta-D-galactosyl-(1->4)-beta-D-xylosyl)-L-seryl-[protein] + UDP-alpha-D-glucuronate = 3-O-(beta-D-GlcA-(1->3)-beta-D-Gal-(1->3)-beta-D-Gal-(1->4)-beta-D-Xyl)-L-seryl-[protein] + UDP + H(+) [RHEA:24168]
Member: GDP-Man:Man1GlcNAc2-PP-dolichol alpha-1,3-mannosyltransferase (EC 2.4.1.132); GDP-Man:Man2GlcNAc2-PP-dolichol alpha-1,6-mannosyltransferase (EC 2.4.1.257). Genes: LOC113520296 (A0A6J1X5D6)
  a beta-D-Man-(1->4)-beta-D-GlcNAc-(1->4)-alpha-D-GlcNAc-diphospho-di-trans,poly-cis-dolichol + GDP-alpha-D-mannose = an alpha-D-Man-(1->3)-beta-D-Man-(1->4)-beta-D-GlcNAc-(1->4)-alpha-D-GlcNAc-diphospho-di-trans,poly-cis-dolichol + GDP + H(+) [RHEA:29515]
  an alpha-D-Man-(1->3)-beta-D-Man-(1->4)-beta-D-GlcNAc-(1->4)-alpha-D-GlcNAc-diphospho-di-trans,poly-cis-dolichol + GDP-alpha-D-mannose = an alpha-D-Man-(1->3)-[alpha-D-Man-(1->6)]-beta-D-Man-(1->4)-beta-D-GlcNAc-(1->4)-alpha-D-GlcNAc-diphospho-di-trans,poly-cis-dolichol + GDP + H(+) [RHEA:29519]
Member: dolichyl-P-Man:Man7GlcNAc2-PP-dolichol alpha-1,6-mannosyltransferase (EC 2.4.1.260). Genes: LOC113519697 (A0A6J1WWE3)
  an alpha-D-Man-(1->2)-alpha-D-Man-(1->2)-alpha-D-Man-(1->3)-[alpha-D-Man-(1->2)-alpha-D-Man-(1->3)-alpha-D-Man-(1->6)]-beta-D-Man-(1->4)-beta-D-GlcNAc-(1->4)-alpha-D-GlcNAc-diphospho-di-trans,poly-cis-dolichol + a di-trans,poly-cis-dolichyl beta-D-mannosyl phosphate = an alpha-D-Man-(1->2)-alpha-D-Man-(1->2)-alpha-D-Man-(1->3)-[alpha-D-Man-(1->2)-alpha-D-Man-(1->3)-[alpha-D-Man-(1->6)]-alpha-D-Man-(1->6)]-beta-D-Man-(1->4)-beta-D-GlcNAc-(1->4)-alpha-D-GlcNAc-diphospho-di-trans,poly-cis-dolichol + a di-trans,poly-cis-dolichyl phosphate + H(+) [RHEA:29535]
Member. Genes: LOC113523131 (A0A6J3BUC3)
  3-O-[beta-D-Xyl-(1->4)-Rib-ol-P-Rib-ol-P-3-beta-D-GalNAc-(1->3)-beta-D-GlcNAc-(1->4)-(O-6-P-alpha-D-Man)]-Thr-[protein] + UDP-alpha-D-glucuronate = 3-O-[beta-D-GlcA-(1->3)-beta-D-Xyl-(1->4)-Rib-ol-P-Rib-ol-P-3-beta-D-GalNAc-(1->3)-beta-D-GlcNAc-(1->4)-(O-6-P-alpha-D-Man)]-Thr-[protein] + UDP + H(+) [RHEA:46860]
Member: polypeptide N-acetylgalactosaminyltransferase (EC 2.4.1.41). Genes: LOC113523154 (A0A6J1X9F1)
  L-threonyl-[protein] + UDP-N-acetyl-alpha-D-galactosamine = a 3-O-[N-acetyl-alpha-D-galactosaminyl]-L-threonyl-[protein] + UDP + H(+) [RHEA:52424]
  L-seryl-[protein] + UDP-N-acetyl-alpha-D-galactosamine = a 3-O-[N-acetyl-alpha-D-galactosaminyl]-L-seryl-[protein] + UDP + H(+) [RHEA:23956]
Member: ditrans,polycis-polyprenyl diphosphate synthase [(2E,6E)-farnesyl diphosphate specific] (EC 2.5.1.87). Genes: LOC113509803 (A0A6J1WF04)
  n isopentenyl diphosphate + (2E,6E)-farnesyl diphosphate = a di-trans,poly-cis-polyprenyl diphosphate + n diphosphate [RHEA:53008]
Member: dolichyl-phosphate-mannose--protein mannosyltransferase (EC 2.4.1.109). Genes: LOC113523006 (A0A6J1X4H6), LOC116412721 (A0A6J3BXD3)
  a di-trans,poly-cis-dolichyl beta-D-mannosyl phosphate + L-threonyl-[protein] = 3-O-(alpha-D-mannosyl)-L-threonyl-[protein] + a di-trans,poly-cis-dolichyl phosphate + H(+) [RHEA:53396]
  a di-trans,poly-cis-dolichyl beta-D-mannosyl phosphate + L-seryl-[protein] = 3-O-(alpha-D-mannosyl)-L-seryl-[protein] + a di-trans,poly-cis-dolichyl phosphate + H(+) [RHEA:17377]
Member. Genes: LOC113523103 (A0A6J1X9A6)
  N(4)-(alpha-D-Man-(1->2)-alpha-D-Man-(1->2)-alpha-D-Man-(1->3)-[alpha-D-Man-(1->2)-alpha-D-Man-(1->3)-[alpha-D-Man-(1->2)-alpha-D-Man-(1->6)]-alpha-D-Man-(1->6)]-beta-D-Man-(1->4)-beta-D-GlcNAc-(1->4)-beta-D-GlcNAc)-L-asparaginyl-[protein] (N-glucan mannose isomer 9A1,2,3B1,2,3) + UDP-alpha-D-glucose = N(4)-(alpha-D-Glc-(1->3)-alpha-D-Man-(1->2)-alpha-D-Man-(1->2)-alpha-D-Man-(1->3)-[alpha-D-Man-(1->2)-alpha-D-Man-(1->3)-[alpha-D-Man-(1->2)-alpha-D-Man-(1->6)]-alpha-D-Man-(1->6)]-beta-D-Man-(1->4)-beta-D-GlcNAc-(1->4)-beta-D-GlcNAc)-L-asparaginyl-[protein] + UDP + H(+) [RHEA:61304]
Member: peptide-O-fucosyltransferase (EC 2.4.1.221). Genes: LOC113516813 (A0A6J1WPU1)
  L-seryl-[protein] + GDP-beta-L-fucose = 3-O-(alpha-L-fucosyl)-L-seryl-[protein] + GDP + H(+) [RHEA:63644]
  L-threonyl-[protein] + GDP-beta-L-fucose = 3-O-(alpha-L-fucosyl)-L-threonyl-[protein] + GDP + H(+) [RHEA:70491]
Member: polyprenal reductase (EC 1.3.1.94). Genes: LOC113523630 (A0A6J1X6X2)
  a di-trans,poly-cis-dolichal + NADP(+) = a di-trans,poly-cis-polyprenal + NADPH + H(+) [RHEA:80727]
Other members. Genes: LOC113509156 (A0A6J1W788), LOC113511678 (A0A6J1WD83), LOC113512180 (A0A6J1WDT6), LOC113515017 (A0A6J1WJT7), LOC113512178 (A0A6J1WKJ1), LOC113512362 (A0A6J1WKZ7), LOC113515720 (A0A6J1WLL5), LOC113516074 (A0A6J1WN16), LOC113512965 (A0A6J1WNB2), LOC113514314 (A0A6J1WQ58), LOC113518279 (A0A6J1WT97), LOC113519794 (A0A6J1WWQ8), LOC113520291 (A0A6J1WYA8), LOC113518151 (A0A6J1WZQ6), LOC113520827 (A0A6J1WZS5), LOC113521933 (A0A6J1X2B6), LOC113522299 (A0A6J1X2M4), LOC113522629 (A0A6J1X3E8), LOC113523549 (A0A6J1X9U6), LOC113516136 (A0A6J3BW39), LOC113520116 (A0A6J3C0Y4), LOC113517804 (A0A6J3C1A3)

Pathway: protein glycosylation (protein modification) in Galleria mellonella.
